MapMan bin: Amino acid metabolism > aspartate group amino acid biosynthesis > aspartate-derived amino acids > methionine > S-methylmethionine cycle
Species: Chenopodium quinoa
Database: MapMan bin assignment (MapMan store resource 546)
Identifier: 4.2.2.6.3
Parent bin: Amino acid metabolism > aspartate group amino acid biosynthesis > aspartate-derived amino acids > methionine
Child terms with annotated genes: Amino acid metabolism > aspartate group amino acid biosynthesis > aspartate-derived amino acids > methionine > S-methylmethionine cycle > homocysteine S-methyltransferase (5); Amino acid metabolism > aspartate group amino acid biosynthesis > aspartate-derived amino acids > methionine > S-methylmethionine cycle > methionine S-methyltransferase (2)

Amino acid metabolism > aspartate group amino acid biosynthesis > aspartate-derived amino acids > methionine > S-methylmethionine cycle > homocysteine S-methyltransferase (5):
aur62002869-ra, aur62011991-ra, aur62032310-ra, aur62035223-ra, aur62044501-ra

Amino acid metabolism > aspartate group amino acid biosynthesis > aspartate-derived amino acids > methionine > S-methylmethionine cycle > methionine S-methyltransferase (2):
- aur62032480-ra
- aur62042248-ra
